Biotin biosynthesis in Haloarcula marismortui ATCC 43049

Genome GCF_000011085.1 (Euryarchaeota); 6 of 8 orthologous groups present.

- UbiE, Ubiquinone/menaquinone biosynthesis C-methylase UbiE/MenG (COG2226): RR_RS01595 (WP_004594607.1, 293 aa), RR_RS02580 (WP_011222552.1, 202 aa), RR_RS02855 (WP_011222590.1, 186 aa), RR_RS03600 (WP_049938589.1, 200 aa), RR_RS03635 (WP_171814225.1, 222 aa), RR_RS04830 (WP_011222873.1, 202 aa), RR_RS06400 (WP_011223080.1, 229 aa), RR_RS07160 (WP_011223192.1, 264 aa), RR_RS08285 (WP_011223343.1, 204 aa), RR_RS11935 (WP_049938922.1, 216 aa), RR_RS12080 (WP_004957898.1, 234 aa), RR_RS12960 (WP_004958278.1, 248 aa), RR_RS13120 (WP_049938960.1, 244 aa), RR_RS14910 (WP_004959132.1, 227 aa), RR_RS15335 (WP_011224284.1, 200 aa), RR_RS17990 (WP_011224642.1, 206 aa), RR_RS20795 (WP_011224918.1, 240 aa)
- CypX, Cytochrome P450 (COG2124; EC 1.14.14.46): RR_RS04360 (WP_004963311.1, 445 aa), RR_RS08780 (WP_011223427.1, 441 aa), RR_RS18715 (WP_004964081.1, 458 aa)
- BioF, 7-keto-8-aminopelargonate synthetase (COG0156; EC 2.3.1.47): RR_RS07935 (WP_011223296.1, 400 aa)
- BioD, Dethiobiotin synthetase (COG0132; EC 6.3.3.3): RR_RS07940 (WP_049938833.1, 244 aa)
- BioB, Biotin synthase (COG0502; EC 2.8.1.6): RR_RS07925 (WP_049938832.1, 371 aa)
- BirA2, Biotin-protein ligase (COG0340; EC 6.3.4.15): RR_RS04035 (WP_011222771.1, 315 aa)
Not found in this genome: BioW (COG1424), BioA (COG0161)
